EMBL GEMs Treponema pedis str T A4: Nucleotide Salvage Pathway
Organism: Treponema pedis str T A4
85 reactions and 37 genes.
The model file names no subsystems; reactions are grouped by the subsystem or pathway that their identifiers have in BiGG, VMH, KEGG or MetaCyc, so a group may be only a fragment of its pathway.

1. 2',3'-cyclic-nucleotide phosphodiesterase (CMP) (periplasm) (23PDE4pp), EC 3.1.4.16
   2',3'-Cyclic CMP + H2O => 3'-cmp + H+  (periplasm)
   Genes: WP_020964456.1

2. 3'-nucleotidase (CMP) (periplasm) (3NTD4pp), EC 3.1.3.6
   3'-cmp + H2O => Cytidine + Phosphate  (periplasm)
   Genes: WP_020964456.1

3. 2',3'-cyclic-nucleotide phosphodiesterase (AMP) (periplasm) (23PDE7pp), EC 3.1.4.16
   2',3'-Cyclic AMP + H2O => 3'-AMP + H+  (periplasm)
   Genes: WP_020964456.1

4. 3'-nucleotidase (AMP) (periplasm) (3NTD7pp), EC 3.1.3.6
   3'-AMP + H2O => Adenosine + Phosphate  (periplasm)
   Genes: WP_020964456.1

5. 2',3'-cyclic-nucleotide phosphodiesterase (GMP) (periplasm) (23PDE9pp), EC 3.1.4.16
   2',3'-Cyclic GMP + H2O => 3'-GMP + H+  (periplasm)
   Genes: WP_020964456.1

6. 3'-nucleotidase (GMP) (periplasm) (3NTD9pp), EC 3.1.3.6
   3'-GMP + H2O => Guanosine + Phosphate  (periplasm)
   Genes: WP_020964456.1

7. Adenylate kinase (ADK1), EC 2.7.4.3
   AMP + ATP <=> 2 ADP  (cytosol)
   Genes: WP_020966125.1

8. Adentylate kinase (GTP) (ADK3), EC 2.7.4.4
   AMP + GTP <=> ADP + GDP  (cytosol)
   Genes: WP_020966125.1

9. Adenylate cyclase (ADNCYC), EC 4.6.1.1
   ATP => CAMP + Diphosphate  (cytosol)
   Genes: WP_020964992.1 or WP_024465541.1

10. 3',5'-cyclic-nucleotide phosphodiesterase (PDE1), EC 3.1.4.53
   CAMP + H2O => AMP + H+  (cytosol)
   Genes: WP_020965692.1

11. ATP amine hydrolysis (spontaneous) (ATPHs), EC 3.5.4.18
   ATP + H+ + H2O => ITP + Ammonium  (cytosol)
   Genes: none (spontaneous)

12. Adentylate kinase (ITP) (ADK4)
   AMP + ITP <=> ADP + IDP  (cytosol)
   Genes: WP_020966125.1

13. Nucleoside-triphosphatase (ITP) (NTP10), EC 3.6.1.5
   H2O + ITP => H+ + IDP + Phosphate  (cytosol)
   Genes: WP_020965728.1

14. Nucleoside triphosphate pyrophosphorylase (itp) (NTPP9), EC 3.6.1.8
   H2O + ITP => H+ + IMP + Diphosphate  (cytosol)
   Genes: WP_020964546.1

15. 5'-nucleotidase (IMP) (NTD11), EC 3.1.3.5
   H2O + IMP => Inosine + Phosphate  (cytosol)
   Genes: WP_029408797.1

16. Purine-nucleoside phosphorylase (Inosine) (PUNP5), EC 2.4.2.15
   Inosine + Phosphate <=> Hypoxanthine + Alpha-D-Ribose 1-phosphate  (cytosol)
   Genes: WP_020966549.1

17. Hypoxanthine dehydrogenase (HXAND), EC 1.17.1.4
   H2O + Hypoxanthine + NAD+ => H+ + NADH + Xanthine  (cytosol)
   Genes: WP_020964910.1 and WP_020964911.1 and WP_020964912.1

18. Purine-nucleoside phosphorylase (Xanthosine) (PUNP7), EC 2.4.2.1
   Phosphate + Xanthosine <=> Alpha-D-Ribose 1-phosphate + Xanthine  (cytosol)
   Genes: WP_020966549.1

19. Purine-nucleoside phosphorylase (Adenosine) (PUNP1), EC 2.4.2.1
   Adenosine + Phosphate <=> Adenine + Alpha-D-Ribose 1-phosphate  (cytosol)
   Genes: WP_020966549.1

20. Adenine phosphoribosyltransferase (ADPT), EC 2.4.2.8
   Adenine + 5-Phospho-alpha-D-ribose 1-diphosphate => AMP + Diphosphate  (cytosol)
   Genes: WP_020965572.1

21. Purine-nucleoside phosphorylase (Deoxyadenosine) (PUNP2), EC 2.4.2.1
   Deoxyadenosine + Phosphate <=> 2-Deoxy-D-ribose 1-phosphate + Adenine  (cytosol)
   Genes: WP_020966549.1

22. Purine-nucleoside phosphorylase (Deoxyguanosine) (PUNP4), EC 2.4.2.4
   Deoxyguanosine + Phosphate <=> 2-Deoxy-D-ribose 1-phosphate + Guanine  (cytosol)
   Genes: WP_020966549.1

23. Purine-nucleoside phosphorylase (Deoxyinosine) (PUNP6), EC 2.4.2.4
   Deoxyinosine + Phosphate <=> 2-Deoxy-D-ribose 1-phosphate + Hypoxanthine  (cytosol)
   Genes: WP_020966549.1

24. Thymidine phosphorylase (TMDPP), EC 2.4.2.4
   Phosphate + Thymidine <=> 2-Deoxy-D-ribose 1-phosphate + Thymine  (cytosol)
   Genes: WP_020965526.1

25. Hypoxanthine phosphoribosyltransferase (Hypoxanthine) (HXPRT), EC 2.4.2.8
   Hypoxanthine + 5-Phospho-alpha-D-ribose 1-diphosphate => IMP + Diphosphate  (cytosol)
   Genes: WP_020965712.1

26. Guanine phosphoribosyltransferase (GUAPRT), EC 2.4.2.8
   Guanine + 5-Phospho-alpha-D-ribose 1-diphosphate => GMP + Diphosphate  (cytosol)
   Genes: WP_020965712.1

27. Guanylate kinase (GMP:ATP) (GK1), EC 2.7.4.8
   ATP + GMP <=> ADP + GDP  (cytosol)

28. 5'-nucleotidase (GMP) (NTD9), EC 3.1.3.5
   GMP + H2O => Guanosine + Phosphate  (cytosol)
   Genes: WP_020964456.1 or WP_029408797.1

29. Purine-nucleoside phosphorylase (Guanosine) (PUNP3), EC 2.4.2.15
   Guanosine + Phosphate <=> Guanine + Alpha-D-Ribose 1-phosphate  (cytosol)
   Genes: WP_020966549.1

30. Xanthine dehydrogenase (XAND), EC 1.17.1.4
   H2O + NAD+ + Xanthine => H+ + NADH + Urate  (cytosol)
   Genes: WP_020964910.1 and WP_020964911.1 and WP_020964912.1

31. Xanthine phosphoribosyltransferase (XPPT), EC 2.4.2.8
   5-Phospho-alpha-D-ribose 1-diphosphate + Xanthine => Diphosphate + Xanthosine 5'-phosphate  (cytosol)
   Genes: WP_020965712.1

32. 5'-nucleotidase (XMP) (NTD10), EC 3.1.3.5
   H2O + Xanthosine 5'-phosphate => Phosphate + Xanthosine  (cytosol)
   Genes: WP_020964456.1 or WP_029408797.1

33. CMP nucleosidase (CMPN), EC 3.2.2.10
   CMP + H2O => Cytosine + Alpha-D-Ribose 5-phosphate  (cytosol)

34. Cytidylate kinase (CMP) (CYTK1), EC 2.7.4.25
   ATP + CMP <=> ADP + CDP  (cytosol)
   Genes: WP_024465626.1

35. Ribonucleoside-diphosphate reductase (CDP) (RNDR3), EC 1.17.4.1
   CDP + Reduced thioredoxin => DCDP + H2O + Oxidized thioredoxin  (cytosol)
   Genes: WP_020965023.1 or (WP_020964374.1 and WP_024465278.1)

36. Cytidylate kinase (dCMP) (CYTK2), EC 2.7.4.25
   ATP + DCMP <=> ADP + DCDP  (cytosol)
   Genes: WP_024465626.1

37. Diguanylate cyclase (DGUNC)
   2 GTP => 2 Diphosphate + Cyclic diguanosine monophosphate  (cytosol)
   Genes: WP_020965692.1 or WP_020966058.1 or WP_020966483.1 or WP_020966553.1 or WP_020966554.1 or WP_024465481.1 or WP_024465582.1

38. GTP amine hydrolysis (spontaneous) (GTPHs)
   GTP + H+ + H2O => Ammonium + XTP  (cytosol)
   Genes: none (spontaneous)

39. Nucleoside triphosphate pyrophosphorylase (xtp) (NTPP11), EC 3.6.1.66
   H2O + XTP => H+ + Diphosphate + Xanthosine 5'-phosphate  (cytosol)
   Genes: WP_020964546.1

40. Linear diguanylate phosphodiesterase (LDGUNPD)
   H2O + 5-Phosphoguanylyl(3->5)guanosine => 2 GMP + H+  (cytosol)

41. Nucleoside-diphosphate kinase (ATP:UDP) (NDPK2), EC 2.7.4.6
   ATP + UDP <=> ADP + UTP  (cytosol)

42. Nucleoside triphosphate pyrophosphorylase (utp) (NTPP8), EC 3.6.1.8
   H2O + UTP => H+ + Diphosphate + UMP  (cytosol)
   Genes: WP_020965458.1

43. 5'-nucleotidase (UMP) (NTD2), EC 3.1.3.5
   H2O + UMP => Phosphate + Uridine  (cytosol)
   Genes: WP_020964456.1 or WP_024465191.1 or WP_029408797.1

44. Uridine kinase  ATPUridine (URIK1), EC 2.7.1.48
   ATP + Uridine => ADP + H+ + UMP  (cytosol)
   Genes: WP_020966110.1

45. UMP kinase (UMPK), EC 2.7.4.4
   ATP + UMP <=> ADP + UDP  (cytosol)
   Genes: WP_020965966.1 or WP_024465626.1

46. Uridine kinase (GTP:Uridine) (URIK2), EC 2.7.1.48
   GTP + Uridine => GDP + H+ + UMP  (cytosol)
   Genes: WP_020966110.1

47. Ribonucleoside triphosphate reductase  UTP (RNTR4), EC 1.17.4.2
   Reduced thioredoxin + UTP => DUTP + H2O + Oxidized thioredoxin  (cytosol)
   Genes: WP_038095872.1

48. DUTP diphosphatase (DUTPDP), EC 3.6.1.23
   DUTP + H2O => DUMP + H+ + Diphosphate  (cytosol)
   Genes: WP_020965458.1 or WP_024465653.1

49. 5'-nucleotidase (dUMP) (NTD1), EC 3.1.3.89
   DUMP + H2O => Deoxyuridine + Phosphate  (cytosol)
   Genes: WP_020964456.1 or WP_024465191.1

50. Deoxyuridine kinase (ATP:Deoxyuridine) (DURIK1), EC 2.7.1.21
   ATP + Deoxyuridine => ADP + DUMP + H+  (cytosol)

51. Uridylate kinase (dUMP) (URIDK2r), EC 2.7.4.9
   ATP + DUMP <=> ADP + DUDP  (cytosol)
   Genes: WP_020964134.1 or WP_020965966.1

52. Nicotinate-nucleotide adenylyltransferase (NNATr), EC 2.7.7.18
   ATP + H+ + Nicotinate D-ribonucleotide <=> Deamino-NAD+ + Diphosphate  (cytosol)
   Genes: WP_020964225.1

53. 5'-nucleotidase (CMP) (NTD4), EC 3.1.3.91
   CMP + H2O => Cytidine + Phosphate  (cytosol)
   Genes: WP_020964456.1 or WP_029408797.1

54. Cytidine deaminase (CYTD), EC 3.5.4.5
   Cytidine + H+ + H2O => Ammonium + Uridine  (cytosol)
   Genes: WP_020965988.1

55. Cytidine kinase (GTP) (CYTDK2), EC 2.7.1.48
   Cytidine + GTP => CMP + GDP + H+  (cytosol)
   Genes: WP_020966110.1

56. 5'-nucleotidase (AMP) (NTD7), EC 3.1.3.5
   AMP + H2O => Adenosine + Phosphate  (cytosol)
   Genes: WP_020964456.1 or WP_029408797.1

57. Adenosine deaminase (ADA), EC 3.5.4.4
   Adenosine + H+ + H2O => Inosine + Ammonium  (cytosol)
   Genes: WP_020964579.1

58. Adenosine kinase (ADNK1), EC 2.7.1.74
   Adenosine + ATP => ADP + AMP + H+  (cytosol)
   Genes: WP_020966125.1

59. Nucleoside-triphosphatase (GTP) (NTP3), EC 3.6.5.6
   GTP + H2O => GDP + H+ + Phosphate  (cytosol)
   Genes: WP_020965728.1

60. Nucleoside-triphosphatase (CTP) (NTP5), EC 3.6.1.5
   CTP + H2O => CDP + H+ + Phosphate  (cytosol)
   Genes: WP_020965728.1

61. Nucleoside triphosphate pyrophosphorylase (gtp) (NTPP2), EC 3.6.1.8
   GTP + H2O => GMP + H+ + Diphosphate  (cytosol)
   Genes: WP_020965458.1

62. Nucleoside triphosphate pyrophosphorylase (ctp) (NTPP4), EC 3.6.1.8
   CTP + H2O => CMP + H+ + Diphosphate  (cytosol)
   Genes: WP_020965458.1

63. Nucleoside triphosphate pyrophosphorylase (atp) (NTPP6), EC 3.6.1.8
   ATP + H2O => AMP + H+ + Diphosphate  (cytosol)
   Genes: WP_020965458.1

64. Ribonucleoside-diphosphate reductase (ADP) (RNDR1), EC 1.17.4.1
   ADP + Reduced thioredoxin => DADP + H2O + Oxidized thioredoxin  (cytosol)
   Genes: WP_020965023.1 or (WP_020964374.1 and WP_024465278.1)

65. Deoxyadenylate kinase (DADK), EC 2.7.4.3
   ATP + DAMP <=> ADP + DADP  (cytosol)
   Genes: WP_020965225.1 or WP_020966125.1

66. Ribonucleoside-diphosphate reductase (GDP) (RNDR2), EC 1.17.4.1
   GDP + Reduced thioredoxin => DGDP + H2O + Oxidized thioredoxin  (cytosol)
   Genes: WP_020965023.1 or (WP_020964374.1 and WP_024465278.1)

67. Nucleoside-diphosphate kinase (ATP:dGDP) (NDPK5), EC 2.7.4.6
   ATP + DGDP <=> ADP + DGTP  (cytosol)

68. Nucleoside triphosphate pyrophosphorylase (dgtp) (NTPP1), EC 3.6.1.19
   DGTP + H2O => DGMP + H+ + Diphosphate  (cytosol)
   Genes: WP_020965458.1

69. 5'-nucleotidase (dGMP) (NTD8), EC 3.1.3.89
   DGMP + H2O => Deoxyguanosine + Phosphate  (cytosol)
   Genes: WP_020964456.1

70. Ribonucleoside-diphosphate reductase (UDP) (RNDR4), EC 1.17.4.1
   Reduced thioredoxin + UDP => DUDP + H2O + Oxidized thioredoxin  (cytosol)
   Genes: WP_020965023.1 or (WP_020964374.1 and WP_024465278.1)

71. Ribonucleoside triphosphate reductase  ATP (RNTR1), EC 1.17.4.2
   ATP + Reduced thioredoxin => DATP + H2O + Oxidized thioredoxin  (cytosol)
   Genes: WP_038095872.1

72. Nucleoside triphosphate pyrophosphorylase (datp) (NTPP5), EC 3.6.1.19
   DATP + H2O => DAMP + H+ + Diphosphate  (cytosol)
   Genes: WP_020965458.1

73. 5'-nucleotidase (dAMP) (NTD6), EC 3.1.3.89
   DAMP + H2O => Deoxyadenosine + Phosphate  (cytosol)
   Genes: WP_020964456.1

74. Deoxyadenosine deaminase (DADA), EC 3.5.4.4
   Deoxyadenosine + H+ + H2O => Deoxyinosine + Ammonium  (cytosol)
   Genes: WP_020964579.1

75. Ribonucleoside triphosphate reductase  GTP (RNTR2), EC 1.17.4.2
   GTP + Reduced thioredoxin => DGTP + H2O + Oxidized thioredoxin  (cytosol)
   Genes: WP_038095872.1

76. Ribonucleoside triphosphate reductase  CTP (RNTR3), EC 1.17.4.2
   CTP + Reduced thioredoxin => DCTP + H2O + Oxidized thioredoxin  (cytosol)
   Genes: WP_038095872.1

77. Nucleoside triphosphate pyrophosphorylase (dctp) (NTPP3), EC 3.6.1.65
   DCTP + H2O => DCMP + H+ + Diphosphate  (cytosol)
   Genes: WP_020965458.1

78. 5'-nucleotidase (dCMP) (NTD3), EC 3.1.3.89
   DCMP + H2O => Deoxycytidine + Phosphate  (cytosol)
   Genes: WP_020964456.1

79. Deoxycytidine deaminase (DCYTD), EC 3.5.4.5
   Deoxycytidine + H+ + H2O => Deoxyuridine + Ammonium  (cytosol)
   Genes: WP_020965988.1

80. Uracil phosphoribosyltransferase (UPPRT), EC 2.4.2.9
   5-Phospho-alpha-D-ribose 1-diphosphate + Uracil => Diphosphate + UMP  (cytosol)
   Genes: WP_020965656.1

81. DTMP kinase (DTMPK), EC 2.7.4.9
   ATP + DTMP <=> ADP + DTDP  (cytosol)
   Genes: WP_020964134.1

82. Nucleoside-diphosphate kinase (ATP:dTDP) (NDPK4), EC 2.7.4.6
   ATP + DTDP <=> ADP + DTTP  (cytosol)

83. Nucleoside triphosphate pyrophosphorylase (dttp) (NTPP7), EC 3.6.1.19
   DTTP + H2O => DTMP + H+ + Diphosphate  (cytosol)
   Genes: WP_020965458.1

84. 5'-nucleotidase (dTMP) (NTD5), EC 3.1.3.89
   DTMP + H2O => Phosphate + Thymidine  (cytosol)
   Genes: WP_020964456.1 or WP_024465191.1

85. Thymidine kinase (ATP:thymidine) (TMDK1), EC 2.7.1.21
   ATP + Thymidine => ADP + DTMP + H+  (cytosol)
   Genes: WP_020964134.1